Organism: Burkholderia mayonis. Proteins placed by automatic annotation (unreviewed entries).

Member: dTDP-4-dehydrorhamnose 3,5-epimerase (EC 5.1.3.13). Genes: WS70_13680 (A0A1B4FGH5)
  dTDP-4-dehydro-6-deoxy-alpha-D-glucose = dTDP-4-dehydro-beta-L-rhamnose [RHEA:16969]
Member: dTDP-4-dehydrorhamnose reductase (EC 1.1.1.133). Genes: WS70_13675 (A0A1B4FGB0)
  dTDP-beta-L-rhamnose + NADP(+) = dTDP-4-dehydro-beta-L-rhamnose + NADPH + H(+) [RHEA:21796]

Pathway: dTDP-L-rhamnose biosynthesis (carbohydrate biosynthesis) in Burkholderia mayonis.
